Carbohydrate-active enzymes of one genome, by CAZy family (locus or protein name [GenBank protein]).
Glycoside Hydrolases (GH) in 47 proteins; GlycosylTransferases (GT) in 48 proteins; Polysaccharide Lyases (PL) in 7 proteins; Carbohydrate Esterases (CE) in 2 proteins; Auxiliary Activitys (AA) in 1 proteins; Carbohydrate-Binding Modules (CBM) in 8 proteins

GH1
  HQ966_12895 [UKL12194.1]
GH3
  HQ966_11625 [UKL11973.1]
  HQ966_10210 (NagZ) [UKL12560.1]
  HQ966_06775 (BglX) [UKL11117.1]
  HQ966_18030 [UKL12631.1]
GH5
  HQ966_24800 [UKL09347.1]
GH8
  HQ966_23290 (BcsZ) [UKL09091.1]
GH10
  HQ966_03915 [UKL10614.1]
GH13
  HQ966_14290 (TreS) [UKL12440.1]
  HQ966_14295 [UKL12441.1]
  HQ966_11825 [UKL12010.1]
  HQ966_12605 (TreS) [UKL12146.1]
GH15
  HQ966_15485 [UKL07698.1]
  HQ966_11870 [UKL12019.1]
GH18+CBM12
  HQ966_25860 [UKL09526.1]
GH19
  HQ966_24705 [UKL09331.1]
  HQ966_17035 [UKL07986.1]
  HQ966_13555 [UKL12308.1]
GH23
  HQ966_21220 (MltF) [UKL08729.1]
  HQ966_16365 [UKL07862.1]
  HQ966_21650 [UKL08806.1]
  HQ966_10145 [UKL11709.1]
GH23+CBM50+CBM50+CBM50
  HQ966_18140 [UKL08183.1]
GH25
  HQ966_08075 [UKL11343.1]
GH28
  HQ966_08660 [UKL12547.1]
  HQ966_08500 [UKL11412.1]
GH32
  HQ966_27645 [UKL09839.1]
GH33
  HQ966_08950 [UKL11487.1]
  HQ966_08895 [UKL11477.1]
GH39
  HQ966_10090 [UKL11698.1]
GH68
  HQ966_08065 [UKL11341.1]
GH73
  HQ966_09155 (FlgJ) [UKL11526.1]
GH77
  HQ966_11830 (MalQ) [UKL12011.1]
GH102
  HQ966_23310 [UKL09095.1]
GH103
  HQ966_24205 [UKL09250.1]
  HQ966_04650 [UKL10740.1]
  HQ966_04620 (MltB) [UKL10734.1]
GH128
  HQ966_11635 [UKL11974.1]
GH186
  HQ966_27465 [UKL09805.1]
  HQ966_01890 [UKL10254.1]
  HQ966_16985 [UKL12620.1]
GHnc
  HQ966_08320 [UKL11382.1]
  HQ966_18440 (MltG) [UKL08232.1]
  HQ966_04625 [UKL10735.1]
GT2
  HQ966_27600 [UKL09830.1]
  HQ966_23040 [UKL09051.1]
  HQ966_23300 (BcsA) [UKL09093.1]
  HQ966_23120 [UKL09065.1]
  HQ966_23075 [UKL09058.1]
  HQ966_13395 [UKL12278.1]
  HQ966_21920 [UKL12664.1]
  HQ966_22400 (Alg8) [UKL12671.1]
  HQ966_10510 [UKL11779.1]
  HQ966_02200 [UKL10313.1]
  HQ966_01895 (MdoH) [UKL10255.1]
  HQ966_10490 [UKL11775.1]
  HQ966_09175 [UKL11530.1]
  HQ966_12790 (ArnC) [UKL12178.1]
GT2+GT2
  HQ966_23060 [UKL09055.1]
  HQ966_09170 [UKL11529.1]
GT2+GT2+GTnc
  HQ966_09035 [UKL11503.1]
GT4
  HQ966_22665 [UKL08984.1]
  HQ966_19725 [UKL08459.1]
  HQ966_02670 [UKL10399.1]
  HQ966_10480 [UKL11773.1]
  HQ966_10085 [UKL11697.1]
  HQ966_10485 [UKL11774.1]
  HQ966_10080 [UKL11696.1]
  HQ966_12905 [UKL12196.1]
  HQ966_10095 [UKL11699.1]
  HQ966_02705 [UKL10405.1]
  HQ966_10475 [UKL11772.1]
GT5
  HQ966_11840 (GlgA) [UKL12013.1]
GT9
  HQ966_02665 (WaaC) [UKL10398.1]
  HQ966_02660 (WaaF) [UKL10397.1]
GT19
  HQ966_20790 (LpxB) [UKL08648.1]
GT28
  HQ966_06260 (MurG) [UKL11021.1]
GT30
  HQ966_02770 (WaaA) [UKL10418.1]
GT35
  HQ966_01875 [UKL10251.1]
GT51
  HQ966_23620 (MrcB) [UKL09145.1]
  HQ966_02035 [UKL10282.1]
  HQ966_25705 (MtgA) [UKL12711.1]
GT73
  HQ966_14260 [UKL12435.1]
GT83
  HQ966_12805 (ArnT) [UKL12582.1]
GT104
  HQ966_19760 (EarP) [UKL08464.1]
GT119
  HQ966_06255 (FtsW) [UKL12518.1]
  HQ966_04615 (RodA) [UKL12496.1]
GTnc
  HQ966_14530 [UKL07532.1]
  HQ966_22575 [UKL08968.1]
  HQ966_11795 [UKL12005.1]
  HQ966_02720 [UKL10408.1]
PL1
  HQ966_07580 [UKL11266.1]
  HQ966_06815 [UKL11124.1]
PL3
  HQ966_21675 [UKL08810.1]
PL5
  HQ966_22430 [UKL08942.1]
PL7
  HQ966_09730 [UKL12556.1]
  HQ966_02600 [UKL10386.1]
PL9
  HQ966_23545 [UKL09135.1]
CE4
  HQ966_17860 (PuuE) [UKL08134.1]
CE11
  HQ966_06290 (LpxC) [UKL11027.1]
AA10
  HQ966_12435 [UKL12117.1]
CBM48+GH13
  HQ966_11835 (TreZ) [UKL12012.1]
  HQ966_14285 (GlgB) [UKL12439.1]
  HQ966_11815 (GlgX) [UKL12008.1]
CBM50
  HQ966_20705 [UKL08633.1]
  HQ966_02910 [UKL10446.1]
  HQ966_27965 [UKL09892.1]

The entry described above is Pseudomonas savastanoi pv. savastanoi PVFi1.